# Monobactam biosynthesis - Paenibacillus kyungheensis
KEGG pathway pka00261
Organism: Paenibacillus kyungheensis (Prokaryotes > Bacteria > Bacilli > Paenibacillus)
Projected from a reference pathway through KEGG orthologs, so not all of it need apply to this organism.
Only part of this genome's gene assignments is listed here.
Class: Metabolism > Biosynthesis of other secondary metabolites

Monobactams are beta-lactam antibiotics containing a monocyclic beta-lactam nucleus, which is structurally different from penicillin and cephalosporin core structures with another fused ring. This diagram shows biosynthesis of nocardicin A, a naturally occurring monobactam, via the pentapeptide formed by condensation of L-4-hydroxyphenylglycine (L-pHPG), L-arginine and L-serine. Other naturally occurring monobactams are also shown but the biosynthetic pathway is not yet fully characterized. Sulfazecin and other 3-aminomonobactamic acid derivatives are derived from serine or threonine, and tabtoxinine-beta-lactam is a phytotoxin. Aztreonam, a synthetic monobactam originally isolated as SQ 26,180 from Chromobacterium violaceum, is the first clinically used monobactam.

Reactions
- L-Aspartate => 4-Phospho-L-aspartate. ATP + L-Aspartate <=> ADP + 4-Phospho-L-aspartate (R00480, EC 2.7.2.4). Catalysed by aspartate kinase: dapG (PQ456_09030), PQ456_14600.
- Sulfate => Adenylyl sulfate. ATP + Sulfate <=> Diphosphate + Adenylyl sulfate (R00529, EC 2.7.7.4). Catalysed by sulfate adenylyltransferase: sat (PQ456_19060).
- Pyruvate + L-Aspartate 4-semialdehyde => (2S,4S)-4-Hydroxy-2,3,4,5-tetrahydrodipicolinate. L-Aspartate 4-semialdehyde + Pyruvate <=> (2S,4S)-4-Hydroxy-2,3,4,5-tetrahydrodipicolinate + H2O (R10147, EC 4.3.3.7). Catalysed by 4-hydroxy-tetrahydrodipicolinate synthase: dapA (PQ456_09035).
- (2S,4S)-4-Hydroxy-2,3,4,5-tetrahydrodipicolinate => 2,3,4,5-Tetrahydrodipicolinate. 2,3,4,5-Tetrahydrodipicolinate + NAD+ + H2O <=> (2S,4S)-4-Hydroxy-2,3,4,5-tetrahydrodipicolinate + NADH + H+ (R04198, EC 1.17.1.8). Catalysed by 4-hydroxy-tetrahydrodipicolinate reductase: dapB (PQ456_13975).
- (2S,4S)-4-Hydroxy-2,3,4,5-tetrahydrodipicolinate => 2,3,4,5-Tetrahydrodipicolinate. 2,3,4,5-Tetrahydrodipicolinate + NADP+ + H2O <=> (2S,4S)-4-Hydroxy-2,3,4,5-tetrahydrodipicolinate + NADPH + H+ (R04199, EC 1.17.1.8). Catalysed by 4-hydroxy-tetrahydrodipicolinate reductase: dapB.

Other genes on the map
- PQ456_09025: aspartate-semialdehyde dehydrogenase [K00133; EC 1.2.1.11]
